Removal of superoxide radicals

Organism: Cajanus cajan
Source: Plant Reactome R-CCA-1119403

Inferred computationally, by protein orthology, from the curated rice pathway; names of forms and residue numbers follow that pathway's proteins.

Parent pathway: Reactive oxygen species (ROS) homeostasis

Steps, following the curated links (steps without a link are placed after those that make their inputs):

Reaction 1: Superoxide dismutase cytosol
Reaction: H+ + O2.- -> O2 + H2O2
Location: cytosol
Catalyst: Homologues of copper/zinc superoxide dismutase, superoxide dismutase copper chaperone activity
Where:
  O2.- = superoxide
  Homologues of copper/zinc superoxide dismutase = any of C.cajan_10716, C.cajan_10731, C.cajan_46566, C.cajan_10736, C.cajan_10734
Follows, from another pathway: RBOHs generate superoxide from oxygen in plasma membrane (in Generation of superoxide radicals)
Next: step 2

Reaction 2: Catalase cytosol
Reaction: 2 H2O2 -> H2O + O2
Location: cytosol
Catalyst: C.cajan_21451

Reaction 3: Superoxide dismutase mt
Reaction: H+ + O2.- -> O2 + H2O2
Location: mitochondrial matrix
Catalyst: Homologues of superoxide dismutase [mitochondrion]
Where:
  Homologues of superoxide dismutase = any of C.cajan_08421, C.cajan_08402
Follows, from another pathway: RBOHs generate superoxide from oxygen during respiration in the mitochondria (in Generation of superoxide radicals)

Reaction 4: Superoxide dismutase plastid
Reaction: 2 H+ [plastid stroma] + O2.- [plastid stroma] -> H2O2 [plastid stroma] + O2 [plastid]
Catalyst: SOD/SODCC [plastid], superoxide dismutase activity (EC 1.15.1.1)
Where:
  SOD/SODCC = any of Homologues of superoxide dismutase, C.cajan_21594
Follows, from another pathway: RBOH generate superoxide from oxygen in plastid (in Generation of superoxide radicals)
Leads on, in another pathway, to: Removal of superoxide radicals

Participating genes (11): C.cajan_08402, C.cajan_08421, C.cajan_10716, C.cajan_10731, C.cajan_10734, C.cajan_10736, C.cajan_21451, C.cajan_21594, C.cajan_42368, C.cajan_42710, C.cajan_46566